Inositol phosphate metabolism in Pseudactinobacillus ducreyi
Subsystem of 730.57 (emmamglass/Bacterial_Pathogens_GENRE_Database), a genome-scale metabolic model of Pseudactinobacillus ducreyi. It holds 4 reactions and 1 gene.
The model file names no subsystems; reactions are grouped by the subsystem or pathway that their identifiers have in BiGG, VMH, KEGG or MetaCyc, so a group may be only a fragment of its pathway.
Identifiers like hdu:HD_0440 are KEGG genes, often of other species, which seem to stand in for this genome's matching genes.

- Inositol 4-phosphate + H2O -> Phosphate + L-Inositol in the cytosol. 1D-myo-Inositol 4-phosphate phosphohydrolase (EC 3.1.3.25), encoded by hdu:HD_0440.
- L-Inositol + CDP-diacylglycerol <-> 1-Phosphatidyl-myo-inositol + CMP + H+ in the cytosol. CDPdiacylglycerol:myo-inositol 3-phosphatidyltransferase (EC 2.7.8.11), no gene assigned.
- 1-Phosphatidyl-myo-inositol + H2O <-> H+ + Inositol 1-phosphate + 1,2-Diacyl-sn-glycerol in the cytosol. 1-Phosphatidyl-D-myo-inositol inositolphosphohydrolase (EC 3.1.4.3, 4.6.1.13), no gene assigned.
- Inositol 1-phosphate + H2O -> L-Inositol + Phosphate in the cytosol. 1D-myo-Inositol 1-phosphate phosphohydrolase (EC 3.1.3.25), encoded by hdu:HD_0440.